Organism: Oceanipulchritudo coccoides. Proteins placed by automatic annotation (unreviewed entries).

Other members. Genes: G0Q06_07575 (A0A6B2M0Q7)

Pathway: UDP-alpha-D-xylose biosynthesis (nucleotide-sugar biosynthesis) in Oceanipulchritudo coccoides.
